5-phospho-alpha-D-ribose 1-diphosphate biosynthesis in Otariodibacter oris

Class: Metabolic intermediate biosynthesis. Proteins placed by automatic annotation (unreviewed entries).

Sub-pathway: 5-phospho-alpha-D-ribose 1-diphosphate from D-ribose 5-phosphate (route I)
Step 1 of 1: ribose-phosphate diphosphokinase (EC 2.7.6.1). Genes: prs (DES31_0420, A0A420XIL3)
  D-ribose 5-phosphate + ATP = 5-phospho-alpha-D-ribose 1-diphosphate + AMP + H(+) [RHEA:15609]
